# Exopolysaccharide biosynthesis - Helicobacter bizzozeronii
KEGG pathway hbi00543
Organism: Helicobacter bizzozeronii (Prokaryotes > Bacteria > Campylobacterota > Helicobacter)
The steps and any description are KEGG's general ones. This genome's genes are matched to them by orthology.
Class: Metabolism > Glycan biosynthesis and metabolism

Extracellular polysaccharides or exopolysaccharides (EPS) are diverse macromolecules synthesized by microorganisms and secreted into the surrounding environment. Major parts of biofilms for bacterial communities are formed by exopolysaccharides, such as colonic acid, alginate, Psl polysaccharide, poly-N-acetyl-glucosamine and vibrio polysaccharide. Other examples of EPSs include amylovoran and stewartan in plant-pathogenic bacteria, as well as industrially used xanthan.

Genes:
* HBZC1_10260: probable poly(beta-D-mannuronate) O-acetylase [K19294]
* HBZC1_13240: probable poly(beta-D-mannuronate) O-acetylase [K19294]
* HBZC1_08380: Serine acetyltransferase [K00640; EC 2.3.1.30]
